Organism: Mycobacterium nonchromogenicum. Proteins placed by automatic annotation (unreviewed entries).

Member: ribonucleoside-diphosphate reductase (EC 1.17.4.1). Genes: AWC18_11325 (A0A1X1ZBR1), AWC18_11280 (A0A1X1ZC01)
  a 2'-deoxyribonucleoside 5'-diphosphate + [thioredoxin]-disulfide + H2O = a ribonucleoside 5'-diphosphate + [thioredoxin]-dithiol [RHEA:23252]

Pathway: DNA replication (genetic information processing) in Mycobacterium nonchromogenicum.
